# Riboflavin metabolism - Aliarcobacter thereius
KEGG pathway athr00740
Organism: Aliarcobacter thereius (Prokaryotes > Bacteria > Campylobacterota > Aliarcobacter)
Derived from the reference map by orthology, which does not show that the pathway is active here.
Class: Metabolism > Metabolism of cofactors and vitamins

[Riboflavin biosynthesis, plants and bacteria, GTP => riboflavin/FMN/FAD (module M00125, partly present)]
(1) GTP => 2,5-Diamino-6-(5-phospho-D-ribosylamino)pyrimidin-4(3H)-one. GTP + 4 H2O <=> Formate + 2,5-Diamino-6-(5-phospho-D-ribosylamino)pyrimidin-4(3H)-one + 2 Orthophosphate (R00425, EC 3.5.4.25). Catalysed by GTP cyclohydrolase II: ribA (ATH_1050); 3,4-dihydroxy 2-butanone 4-phosphate synthase / GTP cyclohydrolase II: ribAB (ATH_0926).
(2) 2,5-Diamino-6-(5-phospho-D-ribosylamino)pyrimidin-4(3H)-one => 5-Amino-6-(5'-phosphoribosylamino)uracil. 2,5-Diamino-6-(5-phospho-D-ribosylamino)pyrimidin-4(3H)-one + H2O <=> 5-Amino-6-(5'-phosphoribosylamino)uracil + Ammonia (R03459, EC 3.5.4.26). Catalysed by diaminohydroxyphosphoribosylaminopyrimidine deaminase / 5-amino-6-(5-phosphoribosylamino)uracil reductase: ribD (ATH_0270).
(3) 5-Amino-6-(5'-phosphoribosylamino)uracil => 5-Amino-6-(5'-phospho-D-ribitylamino)uracil. 5-Amino-6-(5'-phospho-D-ribitylamino)uracil + NADP+ <=> 5-Amino-6-(5'-phosphoribosylamino)uracil + NADPH + H+ (R03458, EC 1.1.1.193). Catalysed by diaminohydroxyphosphoribosylaminopyrimidine deaminase / 5-amino-6-(5-phosphoribosylamino)uracil reductase: ribD.
(4) 5-Amino-6-(5'-phospho-D-ribitylamino)uracil => 5-Amino-6-(1-D-ribitylamino)uracil. Reaction R07280. No gene is listed for this step.
(5) New starting compound: D-Ribulose 5-phosphate => L-3,4-Dihydroxybutan-2-one 4-phosphate. D-Ribulose 5-phosphate <=> L-3,4-Dihydroxybutan-2-one 4-phosphate + Formate (R07281, EC 4.1.99.12). Catalysed by 3,4-dihydroxy 2-butanone 4-phosphate synthase: ribB (ATH_0896); 3,4-dihydroxy 2-butanone 4-phosphate synthase / GTP cyclohydrolase II: ribAB.
(6) 5-Amino-6-(1-D-ribitylamino)uracil + L-3,4-Dihydroxybutan-2-one 4-phosphate => 6,7-Dimethyl-8-(D-ribityl)lumazine. 5-Amino-6-(1-D-ribitylamino)uracil + L-3,4-Dihydroxybutan-2-one 4-phosphate <=> 6,7-Dimethyl-8-(D-ribityl)lumazine + 2 H2O + Orthophosphate (R04457, EC 2.5.1.78). Catalysed by 6,7-dimethyl-8-ribityllumazine synthase: ribH (ATH_1187).
(7) 6,7-Dimethyl-8-(D-ribityl)lumazine => Riboflavin. 2 6,7-Dimethyl-8-(D-ribityl)lumazine <=> Riboflavin + 5-Amino-6-(1-D-ribitylamino)uracil (R00066, EC 2.5.1.9). Catalysed by riboflavin synthase: ribE (ATH_1892).
(8) Riboflavin => FMN. ATP + Riboflavin <=> ADP + FMN (R00549, EC 2.7.1.26). Catalysed by riboflavin kinase / FMN adenylyltransferase: ribF (ATH_1173).
(9) FMN => FAD. ATP + FMN <=> Diphosphate + FAD (R00161, EC 2.7.7.2). Catalysed by riboflavin kinase / FMN adenylyltransferase: ribF.

[Further reactions]
* Dimethylallyl phosphate + Reduced FMN => Prenylated FMNH2. Dimethylallyl phosphate + Reduced FMN <=> Prenylated FMNH2 + Orthophosphate (R11225, EC 2.5.1.129). Catalysed by flavin prenyltransferase: ubiX (ATH_0589).
